Nucleotide salvage pathway in Slackia faecicanis DSM 17537
Subsystem of AGORA2 Slackia faecicanis DSM 17537, a genome-scale metabolic model of Slackia faecicanis DSM 17537, version 2.01. It holds 4 reactions and 4 genes.

1. Adenine Phosphoribosyltransferase (ADPT), EC 2.4.2.7, 2.4.2.8
   Adenine + 5-Phospho-alpha-D-ribose 1-diphosphate => AMP + Diphosphate  (cytosol)
   Genes: Slackia_faecicanis_DSM_17537__.RAST.CDS.199

2. Guanine Phosphoribosyltransferase (GUAPRT), EC 2.4.2.22, 2.4.2.7, 2.4.2.8
   Guanine + 5-Phospho-alpha-D-ribose 1-diphosphate => GMP + Diphosphate  (cytosol)
   Genes: Slackia_faecicanis_DSM_17537__.RAST.CDS.1472

3. Hypoxanthine Phosphoribosyltransferase (Hypoxanthine) (HXPRT), EC 2.4.2.8
   Hypoxanthine + 5-Phospho-alpha-D-ribose 1-diphosphate => IMP + Diphosphate  (cytosol)
   Genes: Slackia_faecicanis_DSM_17537__.RAST.CDS.1472

4. uracil phosphoribosyltransferase (UPPRT), EC 2.4.2.9
   5-Phospho-alpha-D-ribose 1-diphosphate + uracil => Diphosphate + UMP  (cytosol)
   Genes: (Slackia_faecicanis_DSM_17537__.RAST.CDS.840 or Slackia_faecicanis_DSM_17537__.RAST.CDS.82) and Slackia_faecicanis_DSM_17537__.RAST.CDS.82

Genes: Slackia_faecicanis_DSM_17537__.RAST.CDS.199, Slackia_faecicanis_DSM_17537__.RAST.CDS.1472, Slackia_faecicanis_DSM_17537__.RAST.CDS.840, Slackia_faecicanis_DSM_17537__.RAST.CDS.82